A KEGG organism pathway
Organism: Lagopus muta (rock ptarmigan) (Eukaryotes > Animals > Birds > Galliformes)
The steps and any description are KEGG's general ones. This genome's genes are matched to them by orthology.

Reaction sequence 1 (genes listed for only part of it):
(1) L-Lysine => N6-(L-1,3-Dicarboxypropyl)-L-lysine. N6-(L-1,3-Dicarboxypropyl)-L-lysine + NADP+ + H2O <=> L-Lysine + 2-Oxoglutarate + NADPH + H+ (R00716, EC 1.5.1.8). Catalysed by alpha-aminoadipic semialdehyde synthase: AASS (125688366).
(2) N6-(L-1,3-Dicarboxypropyl)-L-lysine <=> L-2-Aminoadipate 6-semialdehyde. N6-(L-1,3-Dicarboxypropyl)-L-lysine + NAD+ + H2O <=> L-Glutamate + L-2-Aminoadipate 6-semialdehyde + NADH + H+ (R02313, EC 1.5.1.9). Catalysed by alpha-aminoadipic semialdehyde synthase: AASS.
(3) L-2-Aminoadipate 6-semialdehyde => L-2-Aminoadipate. L-2-Aminoadipate 6-semialdehyde + NAD+ + H2O <=> L-2-Aminoadipate + NADH + H+ (R03102, EC 1.2.1.31). Catalysed by aldehyde dehydrogenase family 7 member A1: ALDH7A1 (125687178). Alternatively: L-2-Aminoadipate 6-semialdehyde + NADP+ + H2O <=> L-2-Aminoadipate + NADPH + H+ (R03103, EC 1.2.1.31). Catalysed by aldehyde dehydrogenase family 7 member A1: ALDH7A1.
(4) L-2-Aminoadipate <=> 2-Oxoadipate. L-2-Aminoadipate + 2-Oxoglutarate <=> 2-Oxoadipate + L-Glutamate (R01939, EC 2.6.1.39). Catalysed by kynurenine/2-aminoadipate aminotransferase: AADAT (125691924).
(5) 2-Oxoadipate + Enzyme N6-(lipoyl)lysine => [Dihydrolipoyllysine-residue succinyltransferase] S-glutaryldihydrolipoyllysine. 2-Oxoadipate + Enzyme N6-(lipoyl)lysine <=> [Dihydrolipoyllysine-residue succinyltransferase] S-glutaryldihydrolipoyllysine + CO2 (R01940, EC 1.2.4.-). Catalysed by 2-oxoadipate dehydrogenase E1 component: DHTKD1 (125701211). Alternatively: 2-Oxoadipate + Thiamin diphosphate <=> 4-Carboxy-1-hydroxybutyryl-ThPP + CO2 (R13166, EC 1.2.4.-). Catalysed by 2-oxoadipate dehydrogenase E1 component: DHTKD1. Then: 4-Carboxy-1-hydroxybutyryl-ThPP + Enzyme N6-(lipoyl)lysine <=> [Dihydrolipoyllysine-residue succinyltransferase] S-glutaryldihydrolipoyllysine + Thiamin diphosphate (R13167, EC 1.2.4.-). Catalysed by 2-oxoadipate dehydrogenase E1 component: DHTKD1.
(6) [Dihydrolipoyllysine-residue succinyltransferase] S-glutaryldihydrolipoyllysine => Glutaryl-CoA. Glutaryl-CoA + Enzyme N6-(dihydrolipoyl)lysine <=> CoA + [Dihydrolipoyllysine-residue succinyltransferase] S-glutaryldihydrolipoyllysine (R02571, EC 2.3.1.61). Catalysed by 2-oxoglutarate dehydrogenase E2 component (dihydrolipoamide succinyltransferase): DLST (125694893).
* Alternative to steps 5-6: 2-Oxoadipate => Glutaryl-CoA. 2-Oxoadipate + CoA + NAD+ <=> Glutaryl-CoA + CO2 + NADH + H+ (R01933, EC 1.2.1.-). Catalysed by dihydrolipoyl dehydrogenase: DLD (125693561); 2-oxoglutarate dehydrogenase E2 component (dihydrolipoamide succinyltransferase): DLST; 2-oxoadipate dehydrogenase E1 component: DHTKD1.
(7) New starting compound: Enzyme N6-(dihydrolipoyl)lysine => Enzyme N6-(lipoyl)lysine. Enzyme N6-(dihydrolipoyl)lysine + NAD+ <=> Enzyme N6-(lipoyl)lysine + NADH + H+ (R07618, EC 1.8.1.4). Catalysed by dihydrolipoyl dehydrogenase: DLD.
(8) From the product of step 6: Glutaryl-CoA => Crotonoyl-CoA. Reaction R02488. No gene is listed for this step.
(9) Crotonoyl-CoA => (S)-3-Hydroxybutanoyl-CoA. (S)-3-Hydroxybutanoyl-CoA <=> Crotonoyl-CoA + H2O (R03026, EC 4.2.1.17). Catalysed by enoyl-CoA hydratase: ECHS1 (125693792); enoyl-CoA hydratase / 3-hydroxyacyl-CoA dehydrogenase / 3,2-trans-enoyl-CoA isomerase: EHHADH (125697493); enoyl-CoA hydratase / long-chain 3-hydroxyacyl-CoA dehydrogenase: HADHA (125689763).
(10) (S)-3-Hydroxybutanoyl-CoA <=> Acetoacetyl-CoA. (S)-3-Hydroxybutanoyl-CoA + NAD+ <=> Acetoacetyl-CoA + NADH + H+ (R01975, EC 1.1.1.35). Catalysed by 3-hydroxyacyl-CoA dehydrogenase: HADH (125692249); enoyl-CoA hydratase / 3-hydroxyacyl-CoA dehydrogenase / 3,2-trans-enoyl-CoA isomerase: EHHADH.

Further reactions:
* Acetoacetyl-CoA => Acetyl-CoA. 2 Acetyl-CoA <=> CoA + Acetoacetyl-CoA (R00238, EC 2.3.1.9). Catalysed by acetyl-CoA C-acetyltransferase: ACAT1 (125688847), ACAT2 (125689106).
* L-Pipecolate => (S)-2,3,4,5-Tetrahydropyridine-2-carboxylate. L-Pipecolate + Oxygen <=> (S)-2,3,4,5-Tetrahydropyridine-2-carboxylate + Hydrogen peroxide (R02204, EC 1.5.3.7). Catalysed by sarcosine oxidase / L-pipecolate oxidase: PIPOX (125702875).
* Protein lysine => Procollagen 5-hydroxy-L-lysine. Protein lysine + 2-Oxoglutarate + Oxygen <=> Procollagen 5-hydroxy-L-lysine + Succinate + CO2 (R03376, EC 1.14.11.4). Catalysed by procollagen-lysine,2-oxoglutarate 5-dioxygenase 1: PLOD1 (125703508); procollagen-lysine,2-oxoglutarate 5-dioxygenase 2: PLOD2 (125697391).
* Procollagen 5-hydroxy-L-lysine => 5-(D-Galactosyloxy)-L-lysine-procollagen. UDP-alpha-D-galactose + Procollagen 5-hydroxy-L-lysine <=> UDP + 5-(D-Galactosyloxy)-L-lysine-procollagen (R03380, EC 2.4.1.50). Catalysed by collagen beta-1,O-galactosyltransferase: 125686307, COLGALT2 (125693028).
* L-Hydroxylysine => 5-Phosphooxy-L-lysine. GTP + L-Hydroxylysine <=> GDP + 5-Phosphooxy-L-lysine (R03378, EC 2.7.1.81). Catalysed by hydroxylysine kinase: HYKK (125698202).
* 5-Phosphooxy-L-lysine => L-2-Aminoadipate 6-semialdehyde. 5-Phosphooxy-L-lysine + H2O <=> L-2-Aminoadipate 6-semialdehyde + Ammonia + Orthophosphate (R10270, EC 4.2.3.134). Catalysed by 5-phosphonooxy-L-lysine phospho-lyase: PHYKPL (125700039).
* Protein lysine => Protein N6-methyl-L-lysine. Protein lysine + S-Adenosyl-L-methionine <=> Protein N6-methyl-L-lysine + S-Adenosyl-L-homocysteine (R03875, EC 2.1.1.354, 2.1.1.355, 2.1.1.356, 2.1.1.357, 2.1.1.359, 2.1.1.360, 2.1.1.361, 2.1.1.364, 2.1.1.367, 2.1.1.370, 2.1.1.371, 2.1.1.60). Catalysed by [histone H3]-lysine9 N-methyltransferase (ecotropic virus integration site 1 protein): MECOM (125697532); [histone H3]-lysine4 N-trimethyltransferase ASH1L: ASH1L (125685860); [histone H3]-lysine4 N-trimethyltransferase MLL1: KMT2A (125703648); [histone H3]-lysine4 N-trimethyltransferase MLL2: KMT2D (125685519); [histone H3]-lysine4 N-trimethyltransferase MLL3: KMT2C (125696177); [histone H3]-lysine4 N-trimethyltransferase MLL5: KMT2E (125692210); [histone H3]-lysine9 N-trimethyltransferase SUV39H: SUV39H2 (125701293); [histone H3]-lysine9 N-trimethyltransferase EHMT: EHMT1 (125702744); [histone H3]-lysine4 N-trimethyltransferase SETD1: SETD1B (125701628); [histone H3]-lysine36 N-trimethyltransferase: SETD2 (125695638); [histone H3]-lysine36 N-dimethyltransferase NSD2: NSD2 (125692391); [histone H3]-lysine4 N-dimethyltransferase / [histone H3]-lysine27 N-dimethyltransferase: NSD3 (125685149); [histone H3]-lysine4/36 N-trimethyltransferase SMYD: SMYD3 (125688673), SMYD2 (125689186), SMYD1 (125692160); [histone H3]-lysine79 N-trimethyltransferase: DOT1L (125685104); [histone H4]-lysine20 N-methyltransferase SETD8: KMT5A (125701678); [histone H3]-lysine27 N-trimethyltransferase EZH2: EZH2 (125690558); [histone H3]-lysine4 N-methyltransferase: SETD7 (125692603); [histone H3]-lysine9 N-trimethyltransferase PRDM2: PRDM2 (125703503); [histone H3]-lysine36 N-dimethyltransferase SETMAR: 125698894; [histone H3]-lysine36 N-dimethyltransferase NSD1: NSD1 (125699999); [histone H3]-lysine27 N-trimethyltransferase EZH1: EZH1 (125684708); [histone H3]-lysine9 N-trimethyltransferase SETDB2: SETDB2 (125701905); calmodulin-lysine N-methyltransferase: CAMKMT (125689988); [histone H4]-lysine20 N-methyltransferase PRDM6: PRDM6 (125687132); [histone H3]-lysine9 N-methyltransferase: PRDM16 (125703436).
* Protein N6-methyl-L-lysine => Protein N6,N6-dimethyl-L-lysine. S-Adenosyl-L-methionine + Protein N6-methyl-L-lysine <=> S-Adenosyl-L-homocysteine + Protein N6,N6-dimethyl-L-lysine (R04866, EC 2.1.1.354, 2.1.1.355, 2.1.1.356, 2.1.1.357, 2.1.1.359, 2.1.1.360, 2.1.1.362, 2.1.1.370, 2.1.1.371, 2.1.1.60). Catalysed by [histone H3]-lysine4 N-trimethyltransferase ASH1L: ASH1L; [histone H3]-lysine4 N-trimethyltransferase MLL1: KMT2A; [histone H3]-lysine4 N-trimethyltransferase MLL2: KMT2D; [histone H3]-lysine4 N-trimethyltransferase MLL3: KMT2C; [histone H3]-lysine4 N-trimethyltransferase MLL5: KMT2E; [histone H3]-lysine9 N-trimethyltransferase SUV39H: SUV39H2; [histone H3]-lysine9 N-trimethyltransferase EHMT: EHMT1; [histone H3]-lysine4 N-trimethyltransferase SETD1: SETD1B; [histone H3]-lysine36 N-trimethyltransferase: SETD2; [histone H3]-lysine36 N-dimethyltransferase NSD2: NSD2; [histone H3]-lysine4 N-dimethyltransferase / [histone H3]-lysine27 N-dimethyltransferase: NSD3; [histone H3]-lysine4/36 N-trimethyltransferase SMYD: SMYD3, SMYD2, SMYD1; [histone H3]-lysine79 N-trimethyltransferase: DOT1L; [histone H4]-N-methyl-L-lysine20 N-methyltransferase: KMT5B (125695486); [histone H3]-lysine27 N-trimethyltransferase EZH2: EZH2; [histone H3]-lysine9 N-trimethyltransferase PRDM2: PRDM2; [histone H3]-lysine36 N-dimethyltransferase SETMAR: 125698894; [histone H3]-lysine36 N-dimethyltransferase NSD1: NSD1; [histone H3]-lysine27 N-trimethyltransferase EZH1: EZH1; [histone H3]-lysine9 N-trimethyltransferase SETDB2: SETDB2; calmodulin-lysine N-methyltransferase: CAMKMT.
* Protein N6,N6-dimethyl-L-lysine => Protein N6,N6,N6-trimethyl-L-lysine. S-Adenosyl-L-methionine + Protein N6,N6-dimethyl-L-lysine <=> S-Adenosyl-L-homocysteine + Protein N6,N6,N6-trimethyl-L-lysine (R04867, EC 2.1.1.354, 2.1.1.355, 2.1.1.356, 2.1.1.359, 2.1.1.360, 2.1.1.366, 2.1.1.60). Catalysed by [histone H3]-lysine4 N-trimethyltransferase ASH1L: ASH1L; [histone H3]-lysine4 N-trimethyltransferase MLL1: KMT2A; [histone H3]-lysine4 N-trimethyltransferase MLL2: KMT2D; [histone H3]-lysine4 N-trimethyltransferase MLL3: KMT2C; [histone H3]-lysine4 N-trimethyltransferase MLL5: KMT2E; [histone H3]-lysine9 N-trimethyltransferase SUV39H: SUV39H2; [histone H3]-lysine9 N-trimethyltransferase EHMT: EHMT1; [histone H3]-N6,N6-dimethyl-lysine9 N-methyltransferase: SETDB1 (125685794); [histone H3]-lysine4 N-trimethyltransferase SETD1: SETD1B; [histone H3]-lysine36 N-trimethyltransferase: SETD2; [histone H3]-lysine36 N-dimethyltransferase NSD2: NSD2; [histone H3]-lysine4 N-dimethyltransferase / [histone H3]-lysine27 N-dimethyltransferase: NSD3; [histone H3]-lysine4/36 N-trimethyltransferase SMYD: SMYD3, SMYD2, SMYD1; [histone H3]-lysine79 N-trimethyltransferase: DOT1L; [histone H3]-lysine27 N-trimethyltransferase EZH2: EZH2; [histone H3]-lysine9 N-trimethyltransferase PRDM2: PRDM2; [histone H3]-lysine36 N-dimethyltransferase NSD1: NSD1; [histone H3]-lysine27 N-trimethyltransferase EZH1: EZH1; [histone H3]-lysine9 N-trimethyltransferase SETDB2: SETDB2; calmodulin-lysine N-methyltransferase: CAMKMT.
* N6,N6,N6-Trimethyl-L-lysine => (3S)-3-Hydroxy-N6,N6,N6-trimethyl-L-lysine. N6,N6,N6-Trimethyl-L-lysine + 2-Oxoglutarate + Oxygen <=> (3S)-3-Hydroxy-N6,N6,N6-trimethyl-L-lysine + Succinate + CO2 (R03451, EC 1.14.11.8). Catalysed by trimethyllysine dioxygenase: TMLHE (125699788).
* 4-Trimethylammoniobutanal => 4-Trimethylammoniobutanoate. 4-Trimethylammoniobutanal + NAD+ + H2O <=> 4-Trimethylammoniobutanoate + NADH + H+ (R03283, EC 1.2.1.3, 1.2.1.47). Catalysed by aldehyde dehydrogenase (NAD+): ALDH2 (125701612), ALDH3A2 (125702995); aldehyde dehydrogenase family 9 member A1: ALDH9A1 (125693339); aldehyde dehydrogenase family 7 member A1: ALDH7A1.
* 4-Trimethylammoniobutanoate => Carnitine. 4-Trimethylammoniobutanoate + 2-Oxoglutarate + Oxygen <=> Carnitine + Succinate + CO2 (R02397, EC 1.14.11.1). Catalysed by gamma-butyrobetaine dioxygenase: BBOX1 (125694691).

This pathway is Lysine degradation - Lagopus muta (rock ptarmigan).
KEGG pathway lmut00310
Class: Metabolism > Amino acid metabolism
